A KEGG organism pathway
Organism: Carassius auratus (goldfish) (Eukaryotes > Animals > Fishes > Cypriniformes)
The steps and any description are KEGG's general ones. This genome's genes are matched to them by orthology.

Interactions and regulation (reference wiring, genes placed by orthology)
* Key: -> activation, -| inhibition, => induced expression, =| repressed expression, --- binding, -+- dissociation, ..> indirect effect, -/- lost interaction, ... state change.
* tnfa/113090802 [TNF] -> tnfrsf1a group (tnfrsf1a, 113060152 [TNFRSF1A], 113068846 [TNFRSF1A], 113094734 [TNFRSF1A]); 113055454 [TNFRSF1B]/113055536 [TNFRSF1B]/113110880 [TNFRSF1B]
* tnfrsf1a group -> tradd/113052311 [TRADD]
* tradd/113052311 [TRADD] -> traf2b group (traf2b, 113049036 [TRAF2], 113049861 [TRAF2], 113068008 [TRAF2], 113073269 [TRAF2], 113073664 [TRAF2], 113074058 [TRAF2])
* traf2b group -> mtor; mapk8b group (mapk8b, mapk8a, mapk10, 113038415 [JNK], 113038881 [JNK], 113064006 [JNK], 113112062 [JNK], 113112557 [JNK]); ikbkb group (ikbkb, 113056969 [IKBKA], 113112701 [IKBKA], 113052773 [IKBKB], 113069111 [IKBKG], 113094667 [IKBKG]) (indirect effect)
* mtor -| irs1 group (irs1, irs4a, irs2a, 113078802 [IRS1], 113051391 [IRS2], 113053641 [IRS2], 113063906 [IRS2], 113106282 [IRS2], 113108922 [IRS2])
* ikbkb group -> 113060787 [NFKBIA] group (113060787 [NFKBIA], 113063031 [NFKBIA], 113117624 [NFKBIA], 113121096 [NFKBIA], 113121166 [NFKBIA], 113068539 [NFKBIE], 113120587 [NFKBIE]) (phosphorylation)
* ikbkb group -| irs1 group (phosphorylation)
* mapk8b group -| irs1 group (phosphorylation)
* 113055454 [TNFRSF1B]/113055536 [TNFRSF1B]/113110880 [TNFRSF1B] -> traf2b group
* 113057632 [NFKB1] group (113057632 [NFKB1], 113113844 [NFKB1], 113080235 [RELA], 113083585 [RELA], 113093139 [RELA], 113105396 [RELA]) -+- 113060787 [NFKBIA] group
* 113057632 [NFKB1] group => socs3b group (socs3b, 113047576 [SOCS3], 113053183 [SOCS3], 113055950 [SOCS3], 113070571 [SOCS3])
* socs3b group -| irs1 group; lepr/113050568 [LEPR]; jak2a group (jak2a, 113049659 [JAK2], 113080782 [JAK2], 113088778 [JAK2])
* lepr/113050568 [LEPR] -> jak2a group
* lepr/113050568 [LEPR] -> pparaa group (pparaa, 113042951 [NR1C1], 113043023 [NR1C1], 113063076 [NR1C1], 113063334 [NR1C1], 113066601 [NR1C1], 113074400 [NR1C1]); 113045078 [STK11]/113045176 [STK11]/113111478 [STK11] (indirect effect)
* jak2a group -> stat3/113043394 [STAT3]; ptpn11b group (ptpn11b, 113045589 [PTPN11], 113076374 [PTPN11], 113099908 [PTPN11], 113101280 [PTPN11], 113110180 [PTPN11]) (phosphorylation)
* stat3/113043394 [STAT3] => socs3b group; pomca group (pomca, 113060636 [POMC], 113076332 [POMC], 113092578 [POMC], 113120524 [POMC]); cpt1a2b group (cpt1a2b, cpt1aa, 113042113 [CPT1A], 113043584 [CPT1A], 113051329 [CPT1A], 113067102 [CPT1A], 113073066 [CPT1A], 113092749 [CPT1A], 113118182 [CPT1A])
* stat3/113043394 [STAT3] =| ppargc1a/113051705 [PPARGC1A]; agrp; 113059644 [NPY] group (113059644 [NPY], 113061981 [NPY], 113070014 [NPY], 113120081 [NPY])
* cpt1a2b group is linked to acsl2 group (acsl2, acsl1a, acsl4b, acsl6, acsl5, 113038188 [ACSL], 113046219 [ACSL], 113057715 [ACSL], 113058772 [ACSL], 113058787 [ACSL], 113069498 [ACSL], 113073480 [ACSL], 113091924 [ACSL], 113105582 [ACSL], 113113616 [ACSL], 113113757 [ACSL], 113113791 [ACSL], 113114186 [ACSL], 113114725 [ACSL], 113049649 [ACSBG], 113067002 [ACSBG], 113069913 [ACSBG], 113080867 [ACSBG], 113107249 [ACSBG]) via Acyl-CoA
* acsl2 group is linked to Fatty acid (relation type not given)
* pparaa group => cpt1a2b group
* pparaa group is linked to Long-chain fatty acid (relation type not given)
* 113045078 [STK11]/113045176 [STK11]/113111478 [STK11] -> prkaa1 group (prkaa1, prkab1b, prkab2, prkag3a, prkag2b, prkag1, prkag3b, 113063291 [PRKAA], 113075677 [PRKAA], 113121074 [PRKAA], 113054146 [PRKAB], 113107476 [PRKAB], 113109706 [PRKAB], 113038835 [PRKAG], 113042496 [PRKAG], 113050991 [PRKAG], 113066143 [PRKAG], 113103143 [PRKAG]) (phosphorylation)
* prkaa1 group -> slc2a4 group (slc2a4, slc2a1c, 113050296 [SLC2A1], 113068391 [SLC2A1], 113068886 [SLC2A1], 113102279 [SLC2A1]) (indirect effect)
* prkaa1 group -| 113042325 [pckA] group (113042325 [pckA], 113050105 [pckA], 113066092 [pckA], 113081964 [pckA]); g6pc1b group (g6pc1b, g6pc1a.2, g6pc1a.1, g6pc3, g6pc) (indirect effect)
* prkaa1 group -| acacb/113048915 [ACACB] (phosphorylation)
* acacb/113048915 [ACACB] is linked to cpt1a2b group via Malonyl-CoA
* prkcq/113048240 [PRKCQ] -> ikbkb group; mapk8b group
* prkcq/113048240 [PRKCQ] is linked to Diacylglycerol (relation type not given)
* akt3b group (akt3b, akt1, akt2, 113057112 [AKT], 113061850 [AKT], 113076709 [AKT], 113110086 [AKT], 113110125 [AKT], 113112806 [AKT], 113117811 [AKT], 113121267 [AKT]) is linked to N-Acylsphingosine (relation type not given)
* cd36/113048218 [CD36] is linked to Fatty acid (relation type not given)
* 113061531 [LEP]/113118207 [LEP] -> lepr/113050568 [LEPR]
* adipoqa/adipoqb -> adipor1a group (adipor1a, 113048279 [ADIPOR], 113058913 [ADIPOR], 113072095 [ADIPOR], 113107530 [ADIPOR], 113107703 [ADIPOR], 113111179 [ADIPOR])
* adipor1a group -> pparaa group (indirect effect)
* adipor1a group --- 113055449 [APPL1]/113110650 [APPL1]/113110801 [APPL1]
* Calcium cation -> 113038812 [CAMKK2]/113064135 [CAMKK2]/113074545 [CAMKK2]
* 113038812 [CAMKK2]/113064135 [CAMKK2]/113074545 [CAMKK2] -> prkaa1 group (phosphorylation)
* rxraa group (rxraa, rxrga, rxrab, rxrba, 113064320 [RXRA], 113079771 [RXRA], 113114593 [RXRA], 113116088 [RXRA], 113119909 [RXRB], 113072653 [RXRG], 113120759 [RXRG]) is linked to 9-cis-Retinoic acid (relation type not given)

Genes
* 113038188: long-chain-fatty-acid--CoA ligase 6-like isoform X1 [K01897; EC 6.2.1.3]
* irs4a (113038277): insulin receptor substrate 2 [K07187]
* 113038415: mitogen-activated protein kinase 9-like isoform X1 [K04440; EC 2.7.11.24]
* rxraa (113038687): retinoid X receptor alpha [K08524]
* 113038812: calcium\/calmodulin-dependent protein kinase kinase 2-like isoform X1 [K07359; EC 2.7.11.17]
* 113038835: 5'-AMP-activated protein kinase, regulatory gamma subunit [K07200]
* 113038881: mitogen-activated protein kinase 10-like isoform X1 [K04440; EC 2.7.11.24]
* acsl2 (113039684): long-chain-fatty-acid--CoA ligase 1-like [K01897; EC 6.2.1.3]
* 113042113: carnitine O-palmitoyltransferase 1, liver isoform-like [K08765; EC 2.3.1.21]
* 113042325: phosphoenolpyruvate carboxykinase, cytosolic [GTP]-like [K01596; EC 4.1.1.32]
* adipoqa (113042427): adiponectin-like [K07296]
* 113042496: 5'-AMP-activated protein kinase, regulatory gamma subunit [K07200]
* 113042951: peroxisome proliferator-activated receptor alpha [K07294]
* 113043023: peroxisome proliferator-activated receptor alpha [K07294]
* 113043394: signal transducer and activator of transcription 3 [K04692]
* 113043584: carnitine O-palmitoyltransferase 1, liver isoform-like isoform X1 [K08765; EC 2.3.1.21]
* acsl1a (113044168): long-chain-fatty-acid--CoA ligase 1-like isoform X1 [K01897; EC 6.2.1.3]
* irs2a (113044375): insulin receptor substrate 2 [K07187]
* prkag3a (113044644): 5'-AMP-activated protein kinase, regulatory gamma subunit [K07200]
* 113045078: serine\/threonine-protein kinase STK11-like [K07298; EC 2.7.11.1]
* 113045176: serine\/threonine-protein kinase STK11-like [K07298; EC 2.7.11.1]
* 113045589: tyrosine-protein phosphatase non-receptor type 11-like isoform X1 [K07293; EC 3.1.3.48]
* cpt1a2b (113045784): carnitine O-palmitoyltransferase 1, liver isoform-like isoform X1 [K08765; EC 2.3.1.21]
* rxrga (113045801): retinoid X receptor alpha [K08524]
* adipoqb (113045969): adiponectin-like [K07296]
* prkag2b (113046087): 5'-AMP-activated protein kinase, regulatory gamma subunit [K07200]
* 113046219: long-chain-fatty-acid--CoA ligase 3-like [K01897; EC 6.2.1.3]
* stat3 (113046927): signal transducer and activator of transcription 3 [K04692]
* g6pc1b (113047171): glucose-6-phosphatase-like isoform X1 [K01084; EC 3.1.3.9]
* 113047576: suppressor of cytokine signaling 3-like [K04696]
* pparaa (113048130): peroxisome proliferator-activated receptor alpha [K07294]
* 113048218: platelet glycoprotein 4-like [K06259]
* 113048240: protein kinase C theta type-like [K18052; EC 2.7.11.13]
* 113048279: adiponectin receptor [K07297]
* acsl4b (113048804): long-chain-fatty-acid--CoA ligase 4-like [K01897; EC 6.2.1.3]
* 113048915: acetyl-CoA carboxylase-like [K01946; EC 6.4.1.2, 6.3.4.14, 2.1.3.15]
* 113049036: TNF receptor-associated factor 2-like [K03173; EC 2.3.2.27]
* prkaa1 (113049380): 5'-AMP-activated protein kinase catalytic subunit alpha-1-like [K07198; EC 2.7.11.31]
* tradd (113049493): tumor necrosis factor receptor type 1-associated DEATH domain protein [K03171]
* 113049649: long-chain-fatty-acid--CoA ligase ACSBG2-like [K15013; EC 6.2.1.3]
* 113049659: tyrosine-protein kinase JAK2-like [K04447; EC 2.7.10.2]
* rxrab (113049693): retinoid X receptor alpha [K08524]
* 113049861: TNF receptor-associated factor 2-like isoform X1 [K03173; EC 2.3.2.27]
* 113050105: phosphoenolpyruvate carboxykinase, cytosolic [GTP]-like [K01596; EC 4.1.1.32]
* 113050296: solute carrier family 2, facilitated glucose transporter member 1-like [K07299]
* 113050568: leptin receptor [K05062]
* 113050991: 5'-AMP-activated protein kinase, regulatory gamma subunit [K07200]
* 113051329: carnitine O-palmitoyltransferase 1, liver isoform-like [K08765; EC 2.3.1.21]
* 113051391: insulin receptor substrate 2 [K07187]
* 113051705: peroxisome proliferator-activated receptor gamma coactivator 1-alpha-like isoform X1 [K07202]
* 113052311: tumor necrosis factor receptor type 1-associated DEATH domain protein [K03171]
* 113052773: inhibitor of nuclear factor kappa-B kinase subunit beta-like isoform X1 [K07209; EC 2.7.11.10]
* 113053183: suppressor of cytokine signaling 3-like [K04696]
* 113053641: insulin receptor substrate 2 [K07187]
* 113054146: 5'-AMP-activated protein kinase, regulatory beta subunit [K07199]
* adipor1a (113055189): adiponectin receptor [K07297]
* 113055449: DCC-interacting protein 13 alpha [K08733]
* 113055454: tumor necrosis factor receptor superfamily member 1B [K05141]
* 113055536: tumor necrosis factor receptor superfamily member 1B [K05141]
* 113055950: suppressor of cytokine signaling 3-like [K04696]
* g6pc1a.2 (113056355): glucose-6-phosphatase-like [K01084; EC 3.1.3.9]
* g6pc1a.1 (113056356): glucose-6-phosphatase-like [K01084; EC 3.1.3.9]
* g6pc3 (113056426): glucose-6-phosphatase 3 [K01084; EC 3.1.3.9]
* mapk8b (113056448): mitogen-activated protein kinase 8 isoform X1 [K04440; EC 2.7.11.24]
* mapk8a (113056870): mitogen-activated protein kinase 8B isoform X1 [K04440; EC 2.7.11.24]
* 113056969: inhibitor of nuclear factor kappa-B kinase subunit alpha-like [K04467; EC 2.7.11.10]
* 113057112: RAC-gamma serine\/threonine-protein kinase [K04456; EC 2.7.11.1]
* 113057632: nuclear factor NF-kappa-B p105 subunit [K02580]
* 113057715: long-chain-fatty-acid--CoA ligase 4-like [K01897; EC 6.2.1.3]
* 113058772: long-chain-fatty-acid--CoA ligase 3-like [K01897; EC 6.2.1.3]
* 113058787: long-chain-fatty-acid--CoA ligase 3-like [K01897; EC 6.2.1.3]
* 113058913: adiponectin receptor [K07297]
* 113059644: neuropeptide Y [K05232]
* akt3b (113059652): RAC-gamma serine\/threonine-protein kinase-like [K04456; EC 2.7.11.1]
* 113060152: tumor necrosis factor receptor superfamily member 1A [K03158]
* 113060636: proopiomelanocortin [K05228]
* 113060787: NF-kappa-B inhibitor alpha [K04734]
* prkcq (113061444): protein kinase C theta type [K18052; EC 2.7.11.13]
* 113061531: leptin [K05424]
* 113061850: RAC-beta serine\/threonine-protein kinase [K04456; EC 2.7.11.1]
* cd36 (113061863): platelet glycoprotein 4-like [K06259]
* 113061981: neuropeptide Y [K05232]
* rxrba (113062608): retinoid X receptor beta [K08525]
* 113063031: NF-kappa-B inhibitor alpha [K04734]
* 113063076: peroxisome proliferator-activated receptor alpha [K07294]
* 113063291: 5'-AMP-activated protein kinase catalytic subunit alpha-2-like isoform X1 [K07198; EC 2.7.11.31]
* 113063334: peroxisome proliferator-activated receptor alpha [K07294]
* acsl6 (113063785): long-chain-fatty-acid--CoA ligase 6-like isoform X1 [K01897; EC 6.2.1.3]
* 113063906: insulin receptor substrate 2 [K07187]
* 113064006: mitogen-activated protein kinase 9-like isoform X1 [K04440; EC 2.7.11.24]
* 113064135: calcium\/calmodulin-dependent protein kinase kinase 2-like [K07359; EC 2.7.11.17]
* 113064320: retinoid X receptor alpha [K08524]
* mapk10 (113064388): mitogen-activated protein kinase 10 isoform X1 [K04440; EC 2.7.11.24]
* 113066092: phosphoenolpyruvate carboxykinase, cytosolic [GTP]-like [K01596; EC 4.1.1.32]
* 113066143: 5'-AMP-activated protein kinase, regulatory gamma subunit [K07200]
* 113066601: peroxisome proliferator-activated receptor alpha [K07294]
* 113067002: long-chain-fatty-acid--CoA ligase ACSBG1-like [K15013; EC 6.2.1.3]
* 113067102: carnitine O-palmitoyltransferase 1, liver isoform-like isoform X1 [K08765; EC 2.3.1.21]
* 113068008: TNF receptor-associated factor 2-like [K03173; EC 2.3.2.27]
* 113068391: solute carrier family 2, facilitated glucose transporter member 1-like isoform X1 [K07299]
* 113068539: NF-kappa-B inhibitor epsilon [K05872]
* 113068846: tumor necrosis factor receptor superfamily member 1A [K03158]
* 113068886: solute carrier family 2, facilitated glucose transporter member 1-like [K07299]
* ptpn11b (113068902): tyrosine-protein phosphatase non-receptor type 11-like isoform X1 [K07293; EC 3.1.3.48]
* 113069111: inhibitor of nuclear factor kappa-B kinase subunit gamma [K07210]
* 113069498: long-chain-fatty-acid--CoA ligase 5-like [K01897; EC 6.2.1.3]
* 113069913: long-chain-fatty-acid--CoA ligase ACSBG2-like [K15013; EC 6.2.1.3]
* 113070014: neuropeptide Y [K05232]
* 113070571: suppressor of cytokine signaling 3-like [K04696]
* 113072095: adiponectin receptor [K07297]
* 113072653: retinoid X receptor gamma [K08526]
* 113073066: carnitine O-palmitoyltransferase 1, liver isoform-like isoform X1 [K08765; EC 2.3.1.21]
* 113073269: TNF receptor-associated factor 2-like isoform X1 [K03173; EC 2.3.2.27]
* 113073480: long-chain-fatty-acid--CoA ligase 4-like [K01897; EC 6.2.1.3]
* 113073664: TNF receptor-associated factor 2-like isoform X1 [K03173; EC 2.3.2.27]
* 113074058: TNF receptor-associated factor 2-like [K03173; EC 2.3.2.27]
* 113074400: peroxisome proliferator-activated receptor alpha [K07294]
* 113074545: calcium\/calmodulin-dependent protein kinase kinase 2-like isoform X1 [K07359; EC 2.7.11.17]
* 113075677: 5'-AMP-activated protein kinase catalytic subunit alpha-1 isoform X1 [K07198; EC 2.7.11.31]
* 113076332: proopiomelanocortin [K05228]
* 113076374: tyrosine-protein phosphatase non-receptor type 11-like [K07293; EC 3.1.3.48]
* 113076709: RAC-gamma serine\/threonine-protein kinase-like [K04456; EC 2.7.11.1]
* 113078802: insulin receptor substrate 1 [K16172]
* 113079771: retinoid X receptor alpha [K08524]
* 113080235: transcription factor p65 [K04735]
* 113080782: tyrosine-protein kinase JAK2-like [K04447; EC 2.7.10.2]
* 113080867: long-chain-fatty-acid--CoA ligase ACSBG2-like [K15013; EC 6.2.1.3]
* 113081964: phosphoenolpyruvate carboxykinase, cytosolic [GTP]-like [K01596; EC 4.1.1.32]
* traf2b (113083521): TNF receptor-associated factor 2 isoform X1 [K03173; EC 2.3.2.27]
* 113083585: transcription factor p65 [K04735]
* jak2a (113083589): tyrosine-protein kinase JAK2-like [K04447; EC 2.7.10.2]
* 113088778: tyrosine-protein kinase JAK2-like isoform X1 [K04447; EC 2.7.10.2]
* 113090802: tumor necrosis factor-like [K03156]
* prkag1 (113091302): 5'-AMP-activated protein kinase, regulatory gamma subunit [K07200]
* 113091924: long-chain-fatty-acid--CoA ligase 1-like [K01897; EC 6.2.1.3]
* 113092578: proopiomelanocortin [K05228]
* 113092749: carnitine O-palmitoyltransferase 1, liver isoform-like [K08765; EC 2.3.1.21]
* 113093139: transcription factor p65 [K04735]
* prkab1b (113093765): 5'-AMP-activated protein kinase, regulatory beta subunit [K07199]
* 113094667: inhibitor of nuclear factor kappa-B kinase subunit gamma [K07210]
* 113094734: tumor necrosis factor receptor superfamily member 1A [K03158]
* acacb (113096061): acetyl-CoA carboxylase 2 isoform X1 [K01946; EC 6.4.1.2, 6.3.4.14, 2.1.3.15]
* mtor (113097237): serine/threonine-protein kinase mTOR [K07203; EC 2.7.11.1]
* slc2a4 (113098888): solute carrier family 2, facilitated glucose transporter member 4 isoform X1 [K07191]
* 113099908: tyrosine-protein phosphatase non-receptor type 11 [K07293; EC 3.1.3.48]
* lepr (113100009): leptin receptor isoform X1 [K05062]
* 113101280: tyrosine-protein phosphatase non-receptor type 11 [K07293; EC 3.1.3.48]
* 113102279: solute carrier family 2, facilitated glucose transporter member 1-like [K07299]
* 113103143: 5'-AMP-activated protein kinase, regulatory gamma subunit [K07200]
* agrp (113105300): agouti related protein [K05231]
* 113105396: transcription factor p65 [K04735]
* 113105582: long-chain-fatty-acid--CoA ligase 1-like isoform X1 [K01897; EC 6.2.1.3]
* cpt1aa (113106235): carnitine O-palmitoyltransferase 1, liver isoform-like isoform X1 [K08765; EC 2.3.1.21]
* 113106282: insulin receptor substrate 2 [K07187]
* ppargc1a (113106421): peroxisome proliferator-activated receptor gamma coactivator 1-alpha-like isoform X1 [K07202]
* ikbkb (113106968): inhibitor of nuclear factor kappa-B kinase subunit beta-like [K07209; EC 2.7.11.10]
* 113107249: long-chain-fatty-acid--CoA ligase ACSBG2-like isoform X1 [K15013; EC 6.2.1.3]
* 113107476: 5'-AMP-activated protein kinase, regulatory beta subunit [K07199]
* 113107530: adiponectin receptor [K07297]
* 113107703: adiponectin receptor [K07297]
* prkag3b (113108867): 5'-AMP-activated protein kinase, regulatory gamma subunit [K07200]
* 113108922: insulin receptor substrate 2 [K07187]
* 113109706: 5'-AMP-activated protein kinase, regulatory beta subunit [K07199]
* 113110086: RAC-beta serine\/threonine-protein kinase-like isoform X1 [K04456; EC 2.7.11.1]
* 113110125: RAC-beta serine\/threonine-protein kinase-like isoform X1 [K04456; EC 2.7.11.1]
* 113110180: tyrosine-protein phosphatase non-receptor type 11-like [K07293; EC 3.1.3.48]
* 113110650: DCC-interacting protein 13 alpha [K08733]
* 113110801: DCC-interacting protein 13 alpha [K08733]
* 113110880: tumor necrosis factor receptor superfamily member 1B [K05141]
* 113111179: adiponectin receptor [K07297]
* 113111478: LOW QUALITY PROTEIN: serine\/threonine-protein kinase STK11-like [K07298; EC 2.7.11.1]
* prkab2 (113111580): 5'-AMP-activated protein kinase, regulatory beta subunit [K07199]
* acsl5 (113111592): long-chain-fatty-acid--CoA ligase 5-like [K01897; EC 6.2.1.3]
* socs3b (113111696): suppressor of cytokine signaling 3-like [K04696]
* g6pc (113111951): glucose-6-phosphatase [K01084; EC 3.1.3.9]
* 113112062: mitogen-activated protein kinase 8-like isoform X1 [K04440; EC 2.7.11.24]
* 113112557: mitogen-activated protein kinase 8B isoform X1 [K04440; EC 2.7.11.24]
* 113112701: inhibitor of nuclear factor kappa-B kinase subunit alpha [K04467; EC 2.7.11.10]
* 113112806: RAC-gamma serine\/threonine-protein kinase-like [K04456; EC 2.7.11.1]
* 113113616: long-chain-fatty-acid--CoA ligase 1-like [K01897; EC 6.2.1.3]
* 113113757: long-chain-fatty-acid--CoA ligase 3-like [K01897; EC 6.2.1.3]
* 113113791: long-chain-fatty-acid--CoA ligase 1-like [K01897; EC 6.2.1.3]
* 113113844: nuclear factor NF-kappa-B p105 subunit [K02580]
* 113114186: long-chain-fatty-acid--CoA ligase 4-like [K01897; EC 6.2.1.3]
* 113114593: retinoid X receptor alpha [K08524]
* 113114725: long-chain-fatty-acid--CoA ligase 3-like [K01897; EC 6.2.1.3]
* irs1 (113114960): insulin receptor substrate 1 [K16172]
* 113116088: retinoid X receptor alpha [K08524]
* tnfrsf1a (113116243): tumor necrosis factor receptor superfamily member 1A [K03158]
* slc2a1c (113117021): solute carrier family 2, facilitated glucose transporter member 1-like [K07299]
* pomca (113117254): pro-opiomelanocortin [K05228]
* 113117624: NF-kappa-B inhibitor alpha [K04734]
* akt1 (113117798): RAC-alpha serine\/threonine-protein kinase-like [K04456; EC 2.7.11.1]
* 113117811: RAC-alpha serine\/threonine-protein kinase-like [K04456; EC 2.7.11.1]
* 113118182: carnitine O-palmitoyltransferase 1, liver isoform-like [K08765; EC 2.3.1.21]
* 113118207: leptin [K05424]
* akt2 (113118592): RAC-beta serine\/threonine-protein kinase-like [K04456; EC 2.7.11.1]
* 113119909: retinoid X receptor beta [K08525]
* 113120081: neuropeptide Y [K05232]
* tnfa (113120270): tumor necrosis factor-like [K03156]
* 113120524: proopiomelanocortin [K05228]
* 113120587: NF-kappa-B inhibitor epsilon [K05872]
* 113120759: retinoid X receptor gamma [K08526]
* 113121074: 5'-AMP-activated protein kinase catalytic subunit alpha-2 [K07198; EC 2.7.11.31]
* 113121096: NF-kappa-B inhibitor alpha [K04734]
* 113121166: NF-kappa-B inhibitor alpha [K04734]
* 113121267: RAC-alpha serine\/threonine-protein kinase [K04456; EC 2.7.11.1]

Compounds on the reference map, across all species
Acyl-CoA; Calcium cation; Malonyl-CoA; Fatty acid; Diacylglycerol; N-Acylsphingosine; Long-chain fatty acid; 9-cis-Retinoic acid

This pathway is Adipocytokine signaling pathway - Carassius auratus (goldfish).
KEGG pathway caua04920
Class: Organismal Systems > Endocrine system

Increased adipocyte volume and number are positively correlated with leptin production, and negatively correlated with production of adiponectin. Leptin is an important regulator of energy intake and metabolic rate primarily by acting at hypothalamic nuclei. Leptin exerts its anorectic effects by modulating the levels of neuropeptides such as NPY, AGRP, and alpha-MSH. This leptin action is through the JAK kinase, STAT3 phosphorylation, and nuclear transcriptional effect. Adiponectin lowers plasma glucose and FFAs. These effects are partly accounted for by adiponectin-induced AMPK activation, which in turn stimulates skeletal muscle fatty acid oxidation and glucose uptake. Furthermore, activation of AMPK by adiponectin suppresses endogenous glucose production, concomitantly with inhibition of PEPCK and G6Pase expression. The proinflammatory cytokine TNFalpha has been implicated as a link between obesity and insulin resistance. TNFalpha interferes with early steps of insulin signaling. Several data have shown that TNFalpha inhibits IRS1 tyrosine phosphorylation by promoting its serine phosphorylation. Among the serine/threonine kinases activated by TNFalpha, JNK, mTOR and IKK have been shown to be involved in this phosphorylation.

Related pathways
* MAPK signaling pathway; Insulin signaling pathway
